Organism: Candidatus Odyssella acanthamoebae. Proteins placed by automatic annotation (unreviewed entries).

Member: D-glycero-beta-D-manno-heptose-7-phosphate kinase (EC 2.7.1.167); D-glycero-beta-D-manno-heptose 1-phosphate adenylyltransferase (EC 2.7.7.70). Genes: hldE (ID47_11805, A0A077AXE8)
  D-glycero-beta-D-manno-heptose 7-phosphate + ATP = D-glycero-beta-D-manno-heptose 1,7-bisphosphate + ADP + H(+) [RHEA:27473]
  D-glycero-beta-D-manno-heptose 1-phosphate + ATP + H(+) = ADP-D-glycero-beta-D-manno-heptose + diphosphate [RHEA:27465]

Pathway: LPS core biosynthesis (bacterial outer membrane biogenesis) in Candidatus Odyssella acanthamoebae.
